# Carbohydrate metabolism > starch metabolism > degradation > phosphorylation

Organism: Olea europaea
Source: MapMan bin assignment (PLAZA 5.0)

Carbohydrate metabolism > starch metabolism > degradation > phosphorylation > glucan, water dikinase (GWD) (1):
Oeu038612.1

Carbohydrate metabolism > starch metabolism > degradation > phosphorylation > phosphoglucan, water dikinase (PWD) (1):
- Oeu001997.1

Carbohydrate metabolism > starch metabolism > degradation > phosphorylation > dikinase regulator (ESV1) (1):
Oeu056211.1

Identifier: 3.2.3.1
Parent bin: Carbohydrate metabolism > starch metabolism > degradation
Child terms with annotated genes: Carbohydrate metabolism > starch metabolism > degradation > phosphorylation > glucan, water dikinase (GWD) (1); Carbohydrate metabolism > starch metabolism > degradation > phosphorylation > phosphoglucan, water dikinase (PWD) (1); Carbohydrate metabolism > starch metabolism > degradation > phosphorylation > dikinase regulator (ESV1) (1)
